Organism: Aspergillus homomorphus CBS 101889. Proteins placed by automatic annotation (unreviewed entries).

Sub-pathway: 2-oxobutanoate from L-threonine
Step 1 of 1: threonine ammonia-lyase (EC 4.3.1.19). Genes: BO97DRAFT_362184 (A0A395ICN4)
  L-threonine = 2-oxobutanoate + NH4(+) [RHEA:22108]

Sub-pathway: L-isoleucine from 2-oxobutanoate
Step 1 of 4: acetolactate synthase (EC 2.2.1.6). Genes: BO97DRAFT_416245 (A0A395HQY4), BO97DRAFT_458707 (A0A395I985), BO97DRAFT_363252 (A0A395IBM8)
  2 pyruvate + H(+) = (2S)-2-acetolactate + CO2 [RHEA:25249]
Step 2 of 4: ketol-acid reductoisomerase (NADP(+)) (EC 1.1.1.86); ketol-acid reductoisomerase [NAD(P)(+)] (EC 1.1.1.383). Genes: BO97DRAFT_445745 (A0A395HQG4)
  (2R)-2,3-dihydroxy-3-methylbutanoate + NADP(+) = (2S)-2-acetolactate + NADPH + H(+) [RHEA:22068]
  (2R,3R)-2,3-dihydroxy-3-methylpentanoate + NADP(+) = (S)-2-ethyl-2-hydroxy-3-oxobutanoate + NADPH + H(+) [RHEA:13493]
Step 3 of 4: dihydroxy-acid dehydratase (EC 4.2.1.9). Genes: BO97DRAFT_407280 (A0A395HPV6), BO97DRAFT_405086 (A0A395I4C4)
  (2R)-2,3-dihydroxy-3-methylbutanoate = 3-methyl-2-oxobutanoate + H2O [RHEA:24809]
  (2R,3R)-2,3-dihydroxy-3-methylpentanoate = (S)-3-methyl-2-oxopentanoate + H2O [RHEA:27694]
Step 3 of 4: dihydroxy-acid dehydratase (EC 4.2.1.9). Genes: BO97DRAFT_465868 (A0A395I3C8)
  (2R,3R)-2,3-dihydroxy-3-methylpentanoate = (S)-3-methyl-2-oxopentanoate + H2O [RHEA:27694]
  (2R)-2,3-dihydroxy-3-methylbutanoate = 3-methyl-2-oxobutanoate + H2O [RHEA:24809]

Not placed at a step:
Other members. Genes: BO97DRAFT_480326 (A0A395HMF3)

Pathway: L-isoleucine biosynthesis (amino-acid biosynthesis) in Aspergillus homomorphus CBS 101889.
